Pathway: Xylene degradation - Paraburkholderia terrae
KEGG pathway pter00622
Organism: Paraburkholderia terrae (Prokaryotes > Bacteria > Betaproteobacteria > Paraburkholderia)
Genes are placed on KEGG's reference pathway by orthology. The organism may not use every step.
Class: Metabolism > Xenobiotics biodegradation and metabolism

Benzoate degradation, benzoate => catechol / methylbenzoate => methylcatechol (module M00551, complete in this genome)
1. Benzoate => (1R,6S)-1,6-Dihydroxycyclohexa-2,4-diene-1-carboxylate. Benzoate + NADH + H+ + Oxygen <=> (1R,6S)-1,6-Dihydroxycyclohexa-2,4-diene-1-carboxylate + NAD+ (R05621, EC 1.14.12.10). Catalysed by benzoate/toluate 1,2-dioxygenase subunit alpha: C2L65_18560; benzoate/toluate 1,2-dioxygenase subunit beta: benB (C2L65_18565); benzoate/toluate 1,2-dioxygenase reductase component: C2L65_18570.
2. (1R,6S)-1,6-Dihydroxycyclohexa-2,4-diene-1-carboxylate => Catechol. (1R,6S)-1,6-Dihydroxycyclohexa-2,4-diene-1-carboxylate + NAD+ <=> Catechol + NADH + CO2 + H+ (R00813, EC 1.3.1.25). Catalysed by dihydroxycyclohexadiene carboxylate dehydrogenase: benD (C2L65_18575).
3. New starting compound: Toluate => cis-1,2-Dihydroxy-4-methylcyclohexa-3,5-diene-1-carboxylate. Toluate + Oxygen + NADH + H+ <=> cis-1,2-Dihydroxy-4-methylcyclohexa-3,5-diene-1-carboxylate + NAD+ (R05290, EC 1.14.12.-). Catalysed by benzoate/toluate 1,2-dioxygenase subunit alpha: C2L65_18560; benzoate/toluate 1,2-dioxygenase subunit beta: benB; benzoate/toluate 1,2-dioxygenase reductase component: C2L65_18570.
4. cis-1,2-Dihydroxy-4-methylcyclohexa-3,5-diene-1-carboxylate => 4-Methylcatechol. cis-1,2-Dihydroxy-4-methylcyclohexa-3,5-diene-1-carboxylate + NAD+ <=> 4-Methylcatechol + CO2 + NADH + H+ (R05292, EC 1.3.1.67). Catalysed by dihydroxycyclohexadiene carboxylate dehydrogenase: benD.
5. New starting compound: o-Toluate => 1,2-Dihydroxy-6-methylcyclohexa-3,5-dienecarboxylate. o-Toluate + Oxygen + NADH + H+ <=> 1,2-Dihydroxy-6-methylcyclohexa-3,5-dienecarboxylate + NAD+ (R05428, EC 1.14.12.-). Catalysed by benzoate/toluate 1,2-dioxygenase subunit alpha: C2L65_18560; benzoate/toluate 1,2-dioxygenase subunit beta: benB; benzoate/toluate 1,2-dioxygenase reductase component: C2L65_18570.
6. 1,2-Dihydroxy-6-methylcyclohexa-3,5-dienecarboxylate => 2,3-Dihydroxytoluene. 1,2-Dihydroxy-6-methylcyclohexa-3,5-dienecarboxylate + NAD+ <=> 2,3-Dihydroxytoluene + NADH + CO2 + H+ (R05314, EC 1.3.1.68). Catalysed by dihydroxycyclohexadiene carboxylate dehydrogenase: benD.
7. New starting compound: m-Methylbenzoate => 1,6-Dihydroxy-5-methylcyclohexa-2,4-dienecarboxylate. m-Methylbenzoate + NADH + Oxygen + H+ <=> 1,6-Dihydroxy-5-methylcyclohexa-2,4-dienecarboxylate + NAD+ (R05665, EC 1.14.12.-). Catalysed by benzoate/toluate 1,2-dioxygenase subunit alpha: C2L65_18560; benzoate/toluate 1,2-dioxygenase subunit beta: benB; benzoate/toluate 1,2-dioxygenase reductase component: C2L65_18570.
8. 1,6-Dihydroxy-5-methylcyclohexa-2,4-dienecarboxylate => 2,3-Dihydroxytoluene. 1,6-Dihydroxy-5-methylcyclohexa-2,4-dienecarboxylate + NAD+ <=> 2,3-Dihydroxytoluene + CO2 + NADH + H+ (R05309, EC 1.3.1.-). Catalysed by dihydroxycyclohexadiene carboxylate dehydrogenase: benD.

Further reactions
- 2-Hydroxy-2,4-pentadienoate => 4-Hydroxy-2-oxopentanoate. 2-Hydroxy-2,4-pentadienoate + H2O <=> 4-Hydroxy-2-oxopentanoate (R02601, EC 4.2.1.80). Catalysed by 2-keto-4-pentenoate hydratase: C2L65_38865.
- 4-Hydroxy-2-oxopentanoate => Pyruvate + Acetaldehyde. Acetaldehyde + Pyruvate <=> 4-Hydroxy-2-oxopentanoate (R00750, EC 4.1.3.39). Catalysed by 4-hydroxy 2-oxovalerate aldolase: dmpG (C2L65_38855).
- Acetaldehyde <=> Acetyl-CoA. Acetaldehyde + CoA + NAD+ <=> Acetyl-CoA + NADH + H+ (R00228, EC 1.2.1.10). Catalysed by acetaldehyde dehydrogenase: C2L65_38860.
- 2-Hydroxy-5-methyl-cis,cis-muconic semialdehyde => 2-Hydroxy-5-methyl-cis,cis-muconate. 2-Hydroxy-5-methyl-cis,cis-muconic semialdehyde + NAD+ + H2O <=> 2-Hydroxy-5-methyl-cis,cis-muconate + NADH + H+ (R05353, EC 1.2.1.85). Catalysed by aminomuconate-semialdehyde/2-hydroxymuconate-6-semialdehyde dehydrogenase: C2L65_38870.
- 2-Hydroxy-5-methyl-cis,cis-muconate <=> 2-Oxo-5-methyl-cis-muconate (R05389, EC 5.3.2.6). Catalysed by 4-oxalocrotonate tautomerase: C2L65_07075, C2L65_21045, C2L65_29990, C2L65_37945, C2L65_37950, C2L65_38005.
- 2-Oxo-5-methyl-cis-muconate => 2-Hydroxy-cis-hex-2,4-dienoate. 2-Oxo-5-methyl-cis-muconate <=> 2-Hydroxy-cis-hex-2,4-dienoate + CO2 (R05374, EC 4.1.1.77). Catalysed by 2-oxo-3-hexenedioate decarboxylase: C2L65_38850.
- Toluate => cis-1,2-Dihydroxy-4-methylcyclohexa-3,5-diene-1-carboxylate. Toluate + Oxygen + NADPH + H+ <=> cis-1,2-Dihydroxy-4-methylcyclohexa-3,5-diene-1-carboxylate + NADP+ (R05291, EC 1.14.12.-). Catalysed by benzoate/toluate 1,2-dioxygenase subunit alpha: C2L65_18560; benzoate/toluate 1,2-dioxygenase subunit beta: benB; benzoate/toluate 1,2-dioxygenase reductase component: C2L65_18570.
- cis-1,2-Dihydroxy-4-methylcyclohexa-3,5-diene-1-carboxylate => 4-Methylcatechol. cis-1,2-Dihydroxy-4-methylcyclohexa-3,5-diene-1-carboxylate + NADP+ <=> 4-Methylcatechol + CO2 + NADPH + H+ (R05293, EC 1.3.1.67). Catalysed by dihydroxycyclohexadiene carboxylate dehydrogenase: benD.

Compounds on the reference map, across all species
Pyruvate; Acetyl-CoA; Acetaldehyde; Propanoyl-CoA; Propanal; 2-Hydroxy-2,4-pentadienoate; Toluate; 2,3-Dihydroxytoluene; 4-Hydroxy-2-oxopentanoate; 2-Hydroxy-6-keto-2,4-heptadienoate; p-Cymene; p-Cumic alcohol; 4-Isopropylbenzaldehyde; p-Cumate; cis-2,3-Dihydroxy-2,3-dihydro-p-cumate; 2,3-Dihydroxy-p-cumate; 2-Hydroxy-3-carboxy-6-oxo-7-methylocta-2,4-dienoate; 2-Hydroxy-6-oxo-7-methylocta-2,4-dienoate; 1,6-Dihydroxy-5-methylcyclohexa-2,4-dienecarboxylate; cis-1,2-Dihydroxy-4-methylcyclohexa-3,5-diene-1-carboxylate; 4-Methylcatechol; 1,2-Dihydroxy-6-methylcyclohexa-3,5-dienecarboxylate; p-Xylene; 4-Methylbenzyl alcohol; p-Tolualdehyde; 2-Hydroxy-5-methyl-cis,cis-muconic semialdehyde; 4-Hydroxy-2-oxohexanoic acid; m-Xylene; 3-Methylbenzaldehyde; m-Methylbenzoate; o-Xylene; 2-Methylbenzyl alcohol; 2-Methylbenzaldehyde; o-Toluate; 3-Methylbenzyl alcohol; 2-Hydroxy-5-methyl-cis,cis-muconate; 2-Oxo-5-methyl-cis-muconate; 2-Hydroxy-cis-hex-2,4-dienoate

Modules complete in this genome
- Benzoate degradation, benzoate => catechol / methylbenzoate => methylcatechol (M00551)

Related pathways
- Glycolysis / Gluconeogenesis; Citrate cycle (TCA cycle); Toluene degradation; Propanoate metabolism
